Pyrimidine degradation in Salinicola tamaricis F01

Genome GCF_003006155.1 (Gammaproteobacteria); 7 of 7 orthologous groups present.

- SsuD, Pyrimidine monooxygenase RutA (COG2141; EC 1.14.99.46): CN538_RS01550 (WP_106418332.1, 394 aa)
- PncA, Ureidoacrylate amidohydrolase (COG1335; EC 3.5.1.110): CN538_RS08830 (WP_106419191.1, 210 aa), CN538_RS09020 (WP_106419211.1, 188 aa), CN538_RS13075 (WP_242495099.1, 145 aa)
- RidA, Enamine deaminase RidA (COG0251; EC 3.5.99.10): CN538_RS02770 (WP_106418494.1, 118 aa), CN538_RS06240 (WP_242495592.1, 131 aa), CN538_RS06475 (WP_106418911.1, 130 aa), CN538_RS07790 (WP_106419071.1, 129 aa)
- NfnB, Malonic semialdehyde reductase (COG0778; EC 1.1.1.298): CN538_RS14480 (WP_106419893.1, 186 aa)
- YdfG, 3-hydroxy acid dehydrogenase (COG4221; 1.1.1.298;EC 1.1.1.381): CN538_RS01735 (WP_106418354.1, 254 aa), CN538_RS03155 (WP_106418542.1, 242 aa), CN538_RS03180 (WP_277985087.1, 179 aa), CN538_RS11690 (WP_242495026.1, 258 aa)
- RutF, NADH-flavin reductase (COG1853; EC 1.5.1.42): CN538_RS08030 (WP_242495665.1, 299 aa)
- UraA, Xanthine/uracil permease (COG2233): CN538_RS11330 (WP_106419489.1, 432 aa), CN538_RS24310 (WP_277985131.1, 201 aa), CN538_RS24320 (WP_277985133.1, 146 aa)
